Vitamin B6 metabolism - Thermoplasmatales archaeon BRNA1
KEGG pathway tar00750
Organism: Thermoplasmatales archaeon BRNA1 (Prokaryotes > Archaea > Thermoplasmatota > unclassified Thermoplasmatales)
The steps and any description are KEGG's general ones. This genome's genes are matched to them by orthology.
Only part of this genome's gene assignments is listed here.
Class: Metabolism > Metabolism of cofactors and vitamins

[Reactions]
- D-Ribose 5-phosphate + D-Glyceraldehyde 3-phosphate + L-Glutamine => Pyridoxal phosphate. D-Ribose 5-phosphate + D-Glyceraldehyde 3-phosphate + L-Glutamine <=> Pyridoxal phosphate + L-Glutamate + 3 H2O + Orthophosphate (R10089, EC 4.3.3.6). Catalysed by pyridoxal 5'-phosphate synthase pdxS subunit: TALC_01460; pyridoxal 5'-phosphate synthase pdxT subunit: TALC_01459.

[Modules complete in this genome]
- Pyridoxal phosphate biosynthesis, R5P + glyceraldehyde-3P + glutamine => pyridoxal-P (M00916)
